Glycolysis / Gluconeogenesis - Aminipila terrae
KEGG pathway amic00010
Organism: Aminipila terrae (Prokaryotes > Bacteria > Clostridia > Aminipila)
Projected from a reference pathway through KEGG orthologs, so not all of it need apply to this organism.
Class: Metabolism > Carbohydrate metabolism

Glycolysis is the process of converting glucose into pyruvate and generating small amounts of ATP (energy) and NADH (reducing power). It is a central pathway that produces important precursor metabolites: six-carbon compounds of glucose-6P and fructose-6P and three-carbon compounds of glycerone-P, glyceraldehyde-3P, glycerate-3P, phosphoenolpyruvate, and pyruvate. Acetyl-CoA, another important precursor metabolite, is produced by oxidative decarboxylation of pyruvate. When the enzyme genes of this pathway are examined in completely sequenced genomes, the reaction steps of three-carbon compounds from glycerone-P to pyruvate form a conserved core module, which is found in almost all organisms and which sometimes contains operon structures in bacterial genomes. Gluconeogenesis is a synthesis pathway of glucose from noncarbohydrate precursors. It is essentially a reversal of glycolysis with minor variations of alternative paths.

## Glycolysis (Embden-Meyerhof pathway), glucose => pyruvate (module M00001, partly present)
1. alpha-D-Glucose => alpha-D-Glucose 6-phosphate. Reaction R01786 or R02189 or R09085. No gene is listed for this step.
2. alpha-D-Glucose 6-phosphate <=> D-Fructose 6-phosphate (R13199, EC 5.3.1.9). Catalysed by glucose-6-phosphate isomerase: Ami3637_06190.
3. D-Fructose 6-phosphate => D-Fructose 1,6-bisphosphate. ATP + D-Fructose 6-phosphate <=> ADP + D-Fructose 1,6-bisphosphate (R00756, EC 2.7.1.11). Catalysed by 6-phosphofructokinase 1: pfkA (Ami3637_12565).
4. D-Fructose 1,6-bisphosphate <=> Glycerone phosphate + D-Glyceraldehyde 3-phosphate (R01068, EC 4.1.2.13). Catalysed by fructose-bisphosphate aldolase, class II: fba (Ami3637_10985).
5. Glycerone phosphate <=> D-Glyceraldehyde 3-phosphate. D-Glyceraldehyde 3-phosphate <=> Glycerone phosphate (R01015, EC 5.3.1.1). Catalysed by triosephosphate isomerase (TIM): Ami3637_12695.
6. D-Glyceraldehyde 3-phosphate <=> 3-Phospho-D-glyceroyl phosphate. D-Glyceraldehyde 3-phosphate + Orthophosphate + NAD+ <=> 3-Phospho-D-glyceroyl phosphate + NADH + H+ (R01061, EC 1.2.1.12). Catalysed by glyceraldehyde 3-phosphate dehydrogenase (phosphorylating): gap (Ami3637_12685).
7. 3-Phospho-D-glyceroyl phosphate <=> 3-Phospho-D-glycerate. Reaction R01512. No gene is listed for this step.
8. 3-Phospho-D-glycerate <=> 2-Phospho-D-glycerate. 2-Phospho-D-glycerate <=> 3-Phospho-D-glycerate (R01518, EC 5.4.2.12). Catalysed by 2,3-bisphosphoglycerate-independent phosphoglycerate mutase: Ami3637_05880.
9. 2-Phospho-D-glycerate <=> Phosphoenolpyruvate. 2-Phospho-D-glycerate <=> Phosphoenolpyruvate + H2O (R00658, EC 4.2.1.11). Catalysed by enolase 1/2/3: Ami3637_12700.
10. Phosphoenolpyruvate => Pyruvate. ATP + Pyruvate <=> ADP + Phosphoenolpyruvate (R00200, EC 2.7.1.40). Catalysed by pyruvate kinase: pyk (Ami3637_08375).

## Gluconeogenesis, oxaloacetate => fructose-6P (module M00003, partly present)
1. Oxaloacetate => Phosphoenolpyruvate. ATP + Oxaloacetate <=> ADP + Phosphoenolpyruvate + CO2 (R00341, EC 4.1.1.49). Catalysed by phosphoenolpyruvate carboxykinase (ATP): Ami3637_08065.
2. Phosphoenolpyruvate <=> 2-Phospho-D-glycerate. Reaction R00658 (Ami3637_12700), as in step 9 of module M00001.
3. 2-Phospho-D-glycerate <=> 3-Phospho-D-glycerate. Reaction R01518 (Ami3637_05880), as in step 8 of module M00001.
4. 3-Phospho-D-glycerate <=> 3-Phospho-D-glyceroyl phosphate. Reaction R01512. No gene is listed for this step.
5. 3-Phospho-D-glyceroyl phosphate <=> D-Glyceraldehyde 3-phosphate. Reaction R01061 (gap), as in step 6 of module M00001.
6. D-Glyceraldehyde 3-phosphate <=> Glycerone phosphate. Reaction R01015 (Ami3637_12695), as in step 5 of module M00001.
7. Glycerone phosphate + D-Glyceraldehyde 3-phosphate <=> D-Fructose 1,6-bisphosphate. Reaction R01068 (fba), as in step 4 of module M00001.
8. D-Fructose 1,6-bisphosphate => D-Fructose 6-phosphate. D-Fructose 1,6-bisphosphate + H2O <=> D-Fructose 6-phosphate + Orthophosphate (R00762, EC 3.1.3.11). Catalysed by fructose-1,6-bisphosphatase III: Ami3637_04705.

## Further reactions
- Pyruvate <=> Acetyl-CoA. 2 Reduced ferredoxin + Acetyl-CoA + CO2 + 2 H+ <=> 2 Oxidized ferredoxin + Pyruvate + CoA (R01196, EC 1.2.7.1). Catalysed by pyruvate ferredoxin oxidoreductase alpha subunit: porA (Ami3637_14285); pyruvate ferredoxin oxidoreductase beta subunit: Ami3637_14290; pyruvate ferredoxin oxidoreductase delta subunit: Ami3637_14280; pyruvate ferredoxin oxidoreductase gamma subunit: Ami3637_14275; pyruvate-ferredoxin/flavodoxin oxidoreductase: nifJ (Ami3637_10920), nifJ (Ami3637_16910).
- Enzyme N6-(dihydrolipoyl)lysine <=> Enzyme N6-(lipoyl)lysine. Enzyme N6-(dihydrolipoyl)lysine + NAD+ <=> Enzyme N6-(lipoyl)lysine + NADH + H+ (R07618, EC 1.8.1.4). Catalysed by dihydrolipoyl dehydrogenase: lpdA (Ami3637_00280).
- alpha-D-Glucose 6-phosphate <=> beta-D-Glucose 6-phosphate (R02739, EC 5.3.1.9). Catalysed by glucose-6-phosphate isomerase: Ami3637_06190.
- alpha-D-Glucose 6-phosphate <=> beta-D-Fructose 6-phosphate (R02740, EC 5.3.1.9). Catalysed by glucose-6-phosphate isomerase: Ami3637_06190.
- Pyruvate <=> Phosphoenolpyruvate. ATP + Pyruvate + Orthophosphate <=> AMP + Phosphoenolpyruvate + Diphosphate (R00206, EC 2.7.9.1). Catalysed by pyruvate, orthophosphate dikinase: Ami3637_00555.
- D-Glucose 1-phosphate <=> alpha-D-Glucose 6-phosphate (R00959, EC 5.4.2.2). Catalysed by phosphoglucomutase: Ami3637_06575.

## Compounds on the reference map, across all species
Pyruvate; Acetyl-CoA; D-Glucose; Acetate; Oxaloacetate; Thiamin diphosphate; Phosphoenolpyruvate; Acetaldehyde; D-Fructose 6-phosphate; D-Glucose 1-phosphate; Glycerone phosphate; D-Glyceraldehyde 3-phosphate; (S)-Lactate; 3-Phospho-D-glycerate; beta-D-Glucose; 3-Phospho-D-glyceroyl phosphate; alpha-D-Glucose; D-Fructose 1,6-bisphosphate; Ethanol; 2-Phospho-D-glycerate; alpha-D-Glucose 6-phosphate; 2,3-Bisphospho-D-glycerate; beta-D-Glucose 6-phosphate; Salicin; 2-(alpha-Hydroxyethyl)thiamine diphosphate; Arbutin; Arbutin 6-phosphate; Salicin 6-phosphate; Enzyme N6-(lipoyl)lysine; Enzyme N6-(dihydrolipoyl)lysine; [Dihydrolipoyllysine-residue acetyltransferase] S-acetyldihydrolipoyllysine

## Modules complete in this genome
- Pyruvate oxidation, pyruvate => acetyl-CoA (M00307)

## Related pathways
- Citrate cycle (TCA cycle); Pentose phosphate pathway; Starch and sucrose metabolism; Pyruvate metabolism; Propanoate metabolism; Carbon fixation by Calvin cycle
